Organism: Homo sapiens
Evidence: text mining, prediction, high-throughput screens or automatic expansion of pathway diagrams; not curated as such by hand

Text-mined or predicted regulation:
HIF1A (Hypoxia-inducible factor 1-alpha) regulates transcription of [this gene product] [HTRIdb, DoRothEA confidence D; PMID 16818642]
JUNB (Transcription factor JunB) regulates transcription of [this gene product] [HTRIdb, DoRothEA confidence D; PMID 9620167]
STAT6 (Signal transducer and activator of transcription 6) regulates transcription of [this gene product] [HTRIdb, DoRothEA confidence D; PMID 17237818]

Target: MT-CO2
Identifier: P00403
Protein name: Cytochrome c oxidase subunit 2